EMBL GEMs Streptomyces davawensis JCM 4913: Anaplerotic Reactions
Organism: Streptomyces davawensis JCM 4913
8 reactions and 8 genes.
The model file names no subsystems; reactions are grouped by the subsystem or pathway that their identifiers have in BiGG, VMH, KEGG or MetaCyc, so a group may be only a fragment of its pathway.

reaction | equation | compartment | EC | gene rule | PMID
ICL: Isocitrate lyase | Isocitrate => Glyoxylate + Succinate | cytosol | 4.1.3.1 | WP_015655495.1 | -
MALS: Malate synthase | Acetyl-CoA + Glyoxylate + H2O => CoA + H+ + L-Malate | cytosol | 2.3.3.9 | WP_015656845.1 | -
ME1: Malic enzyme (NAD) | L-Malate + NAD+ => CO2 + NADH + Pyruvate | cytosol | 1.1.1.39 | WP_015657865.1 | -
ME2: Malic enzyme (NADP) | L-Malate + NADP+ => CO2 + NADPH + Pyruvate | cytosol | 1.1.1.40 | WP_015657865.1 or WP_015660054.1 | -
PPA: Inorganic diphosphatase | H2O + Diphosphate => H+ + 2 Phosphate | cytosol | 3.6.1.1 | WP_015658738.1 or WP_015658794.1 | -
PPA2: Inorganic triphosphatase | H2O + Inorganic triphosphate => H+ + Phosphate + Diphosphate | cytosol | 3.6.1.25 | WP_015658738.1 | -
PPC: Phosphoenolpyruvate carboxylase | CO2 + H2O + Phosphoenolpyruvate => H+ + Oxaloacetate + Phosphate | cytosol | 4.1.1.31 | WP_015659865.1 | -
PPCK: Phosphoenolpyruvate carboxykinase | ATP + Oxaloacetate => ADP + CO2 + Phosphoenolpyruvate | cytosol | 4.1.1.49 | WP_015658175.1 | -

Genes: WP_015655495.1, WP_015656845.1, WP_015657865.1, WP_015660054.1, WP_015658738.1, WP_015658794.1, WP_015659865.1, WP_015658175.1